Glycolysis in Exophiala xenobiotica

Class: Carbohydrate degradation. Proteins placed by automatic annotation (unreviewed entries).

Sub-pathway: D-glyceraldehyde 3-phosphate and glycerone phosphate from D-glucose
Step 1 of 4: hexokinase (EC 2.7.1.1). Genes: PV05_06198 (A0A0D2EGK5), PV05_03764 (A0A0D2FGP2)
  a D-hexose + ATP = a D-hexose 6-phosphate + ADP + H(+) [RHEA:22740]
  D-fructose + ATP = D-fructose 6-phosphate + ADP + H(+) [RHEA:16125]
Step 2 of 4: glucose-6-phosphate isomerase (EC 5.3.1.9). Genes: pgi (PV05_05689, A0A0D2EQS2)
  alpha-D-glucose 6-phosphate = beta-D-fructose 6-phosphate [RHEA:11816]
Step 3 of 4: 6-phosphofructokinase (EC 2.7.1.11). Genes: PV05_09872 (A0A0D2BFZ5), PV05_12048 (A0A0D2CKX6)
  beta-D-fructose 6-phosphate + ATP = beta-D-fructose 1,6-bisphosphate + ADP + H(+) [RHEA:16109]
Step 4 of 4: fructose-bisphosphate aldolase (EC 4.1.2.13). Genes: PV05_06102 (A0A0D2BYT0), PV05_08666 (A0A0D2ECK0), PV05_03407 (A0A0D2FFN0)
  beta-D-fructose 1,6-bisphosphate = D-glyceraldehyde 3-phosphate + dihydroxyacetone phosphate [RHEA:14729]

Sub-pathway: D-glyceraldehyde 3-phosphate from glycerone phosphate
Step 1 of 1: triose-phosphate isomerase (EC 5.3.1.1). Genes: PV05_00435 (A0A0D2EZT3), PV05_04385 (A0A0D2F6Q9)
  D-glyceraldehyde 3-phosphate = dihydroxyacetone phosphate [RHEA:18585]

Sub-pathway: pyruvate from D-glyceraldehyde 3-phosphate
Step 1 of 5: glyceraldehyde-3-phosphate dehydrogenase (phosphorylating) (EC 1.2.1.12); glyceraldehyde-3-phosphate dehydrogenase (NAD(P)(+)) (phosphorylating) (EC 1.2.1.59). Genes: PV05_00720 (A0A0D2EXU1)
  D-glyceraldehyde 3-phosphate + phosphate + NAD(+) = (2R)-3-phospho-glyceroyl phosphate + NADH + H(+) [RHEA:10300]
Step 3 of 5: phosphoglycerate mutase (2,3-diphosphoglycerate-dependent) (EC 5.4.2.11); phosphoglycerate mutase (2,3-diphosphoglycerate-independent) (EC 5.4.2.12). Genes: PV05_09350 (A0A0D2BEF7)
  (2R)-2-phosphoglycerate = (2R)-3-phosphoglycerate [RHEA:15901]
Step 4 of 5: phosphopyruvate hydratase (EC 4.2.1.11). Genes: PV05_10500 (A0A0D2EVD2), PV05_02010 (A0A0D2F4Q9)
  (2R)-2-phosphoglycerate = phosphoenolpyruvate + H2O [RHEA:10164]
Step 5 of 5: pyruvate kinase (EC 2.7.1.40). Genes: PV05_09549 (A0A0D2BEV8)
  pyruvate + ATP = phosphoenolpyruvate + ADP + H(+) [RHEA:18157]

Not placed at a step:
Other members. Genes: PV05_00691 (A0A0D2DDW5), PV05_10395 (A0A0D2EAJ9), PV05_04349 (A0A0D2EJM6), PV05_08052 (A0A0D2EX81)
